Riboflavin/FAD biosynthesis in Variovorax paradoxus B4

Genome GCF_000463015.1 (Betaproteobacteria); 8 of 12 orthologous groups present.

- ribA, GTP cyclohydrolase II (COG0807; EC 3.5.4.25): VAPA_RS14185 (WP_021007468.1, 450 aa), VAPA_RS15665 (WP_021007736.1, 384 aa)
- ArfB, 2-amino-5-formylamino-6-ribosylaminopyrimidin-4-one 5'-monophosphate deformylase (COG1402; EC 3.5.1.102): VAPA_RS03930 (WP_021005469.1, 275 aa), VAPA_RS24110 (WP_021012628.1, 287 aa), VAPA_RS26160 (WP_021013000.1, 273 aa)
- RibD1, Diaminohydroxyphosphoribosylaminopyrimidine deaminase (COG0117; EC 3.5.4.26): VAPA_RS15655 (WP_041946133.1, 375 aa)
- RibD2, 5-amino-6-(5-phosphoribosylamino)uracil reductase (COG1985; EC 1.1.1.193): VAPA_RS15655 (WP_041946133.1, 375 aa)
- RibB, 3,4-dihydroxy-2-butanone 4-phosphate synthase (COG0108; EC 4.1.99.12): VAPA_RS15665 (WP_021007736.1, 384 aa)
- RibE, 6,7-dimethyl-8-ribityllumazine synthase (COG0054; EC 2.5.1.78): VAPA_RS09610 (WP_021006570.1, 171 aa), VAPA_RS15670 (WP_021007737.1, 155 aa)
- RibC, Riboflavin synthase (COG0307; EC 2.5.1.9): VAPA_RS15660 (WP_021007735.1, 222 aa)
- RibF1, FAD synthase (COG0196; EC 2.7.7.2): VAPA_RS06595 (WP_021005991.1, 345 aa)
Not found in this genome: gch3 (COG2429), RibCA (COG1731), RifK (COG1339), RibL (COG0615)
